Vesicle trafficking > post-Golgi trafficking > clathrin coated vesicle (CCV) machinery > TPLATE cargo co-adaptor complex > component TPLATE
Eucalyptus grandis, MapMan bin assignment (PLAZA 5.0)

Identifier: 22.3.1.7.1
Parent bin: Vesicle trafficking > post-Golgi trafficking > clathrin coated vesicle (CCV) machinery > TPLATE cargo co-adaptor complex

Genes assigned to this bin (1):
- LOC104419157 (protein TPLATE)
